One subsystem of EMBL GEMs Rhodopseudomonas palustris JSC 3b, a genome-scale metabolic model of Rhodopseudomonas palustris JSC 3b: 4 reactions and 6 genes.
The model file names no subsystems; reactions are grouped by the subsystem or pathway that their identifiers have in BiGG, VMH, KEGG or MetaCyc, so a group may be only a fragment of its pathway.

1. Alanine racemase, EC 5.1.1.1
   L-Alanine <=> D-Alanine  (cytosol)
   Genes: WP_027276861.1

2. L-alanine transaminase, EC 2.6.1.2
   2-Oxoglutarate + L-Alanine <=> L-Glutamate + Pyruvate  (cytosol)
   Genes: WP_027277071.1

3. Aspartate transaminase, EC 2.6.1.1
   2-Oxoglutarate + L-Aspartate <=> L-Glutamate + Oxaloacetate  (cytosol)
   Genes: WP_027276370.1 or WP_027277039.1 or WP_037268100.1

4. L-aspartate oxidase, EC 1.4.3.2
   L-Aspartate + H2O + O2 => Hydrogen peroxide + Ammonium + Oxaloacetate  (cytosol)
   Genes: WP_027278206.1

Subsystem: Alanine and Aspartate Metabolism